Iron-sulfur cluster biosynthesis in Geopseudomonas guangdongensis

Class: Cofactor biosynthesis. Proteins placed by automatic annotation (unreviewed entries).

Member: cysteine desulfurase (EC 2.8.1.7). Genes: iscS (SAMN05216580_0396, A0A1H2E8U6)
  (sulfur carrier)-H + L-cysteine = (sulfur carrier)-SH + L-alanine [RHEA:43892]
